Organism: Allomyces macrogynus ATCC 38327. Proteins placed by automatic annotation (unreviewed entries).

Sub-pathway: D-ribose 5-phosphate from beta-D-ribopyranose
Step 2 of 2: ribokinase (EC 2.7.1.15). Genes: AMAG_02413 (A0A0L0S2N5)
  D-ribose + ATP = D-ribose 5-phosphate + ADP + H(+) [RHEA:13697]

Pathway: D-ribose degradation (carbohydrate metabolism) in Allomyces macrogynus ATCC 38327.
